Arginine and proline metabolism - Chryseobacterium lactis
KEGG pathway clac00330
Organism: Chryseobacterium lactis (Prokaryotes > Bacteria > Bacteroidota > Chryseobacterium)
Projected from a reference pathway through KEGG orthologs, so not all of it need apply to this organism.
Class: Metabolism > Amino acid metabolism

Polyamine biosynthesis, arginine => agmatine => putrescine => spermidine (module M00133, complete in this genome):
1. L-Arginine => Agmatine. L-Arginine <=> Agmatine + CO2 (R00566, EC 4.1.1.19). Catalysed by arginine decarboxylase: EG342_25050.
2. Agmatine => Putrescine. Agmatine + H2O <=> Putrescine + Urea (R01157, EC 3.5.3.11). Catalysed by agmatinase: speB (EG342_25040).
3. New starting compound: S-Adenosyl-L-methionine => S-Adenosylmethioninamine. S-Adenosyl-L-methionine + H+ <=> S-Adenosylmethioninamine + CO2 (R00178, EC 4.1.1.50). Catalysed by S-adenosylmethionine decarboxylase: EG342_08110.
4. S-Adenosylmethioninamine + Putrescine => Spermidine. S-Adenosylmethioninamine + Putrescine <=> 5'-Methylthioadenosine + Spermidine (R01920, EC 2.5.1.16). Catalysed by spermidine synthase: EG342_08130.

Proline metabolism (module M00972, complete in this genome):
1. L-Ornithine <=> L-Glutamate 5-semialdehyde. L-Ornithine + 2-Oxoglutarate <=> L-Glutamate 5-semialdehyde + L-Glutamate (R00667, EC 2.6.1.13). Catalysed by ornithine--oxo-acid transaminase: rocD (EG342_02955).
2. L-Glutamate 5-semialdehyde <=> (S)-1-Pyrroline-5-carboxylate. L-Glutamate 5-semialdehyde <=> (S)-1-Pyrroline-5-carboxylate + H2O (R03314). Non-enzymatic.
3. (S)-1-Pyrroline-5-carboxylate <=> L-Proline. L-Proline + NAD+ <=> (S)-1-Pyrroline-5-carboxylate + NADH + H+ (R01248, EC 1.5.1.2). Catalysed by pyrroline-5-carboxylate reductase: EG342_01040. Alternatively: L-Proline + NADP+ <=> (S)-1-Pyrroline-5-carboxylate + NADPH + H+ (R01251, EC 1.5.1.2). Catalysed by pyrroline-5-carboxylate reductase: EG342_01040.
4. L-Proline => (S)-1-Pyrroline-5-carboxylate. L-Proline + Quinone <=> (S)-1-Pyrroline-5-carboxylate + Hydroquinone (R01253, EC 1.5.5.2). Catalysed by proline dehydrogenase: EG342_18915.

Further reactions:
* N4-Acetylaminobutanal => 4-Acetamidobutanoate. N4-Acetylaminobutanal + NAD+ + H2O <=> 4-Acetamidobutanoate + NADH + H+ (R05050, EC 1.2.1.3). Catalysed by aldehyde dehydrogenase (NAD+): EG342_02515, EG342_18010, EG342_19205, EG342_23430.
* gamma-L-Glutamylputrescine => gamma-Glutamyl-gamma-aminobutyraldehyde. gamma-L-Glutamylputrescine + H2O + Oxygen <=> gamma-Glutamyl-gamma-aminobutyraldehyde + Ammonia + Hydrogen peroxide (R07415, EC 1.4.3.-). Catalysed by gamma-glutamylputrescine oxidase: EG342_13480.
* L-Glutamate 5-semialdehyde => L-Glutamate. L-Glutamate 5-semialdehyde + NADP+ + H2O <=> L-Glutamate + NADPH + H+ (R13148, EC 1.2.1.88). Catalysed by 1-pyrroline-5-carboxylate dehydrogenase: pruA (EG342_23330).
* Agmatine => N-Carbamoylputrescine. Agmatine + H2O <=> N-Carbamoylputrescine + Ammonia (R01416, EC 3.5.3.12). Catalysed by agmatine deiminase: EG342_01680.
* 4-Aminobutyraldehyde => 4-Aminobutanoate. 4-Aminobutyraldehyde + NADP+ + H2O <=> 4-Aminobutanoate + NADPH + H+ (R01986, EC 1.2.1.3). Catalysed by aldehyde dehydrogenase (NAD+): EG342_02515, EG342_18010, EG342_19205, EG342_23430.
* 4-Aminobutyraldehyde => 4-Aminobutanoate. 4-Aminobutyraldehyde + NAD+ + H2O <=> 4-Aminobutanoate + NADH + H+ (R02549, EC 1.2.1.3). Catalysed by aldehyde dehydrogenase (NAD+): EG342_02515, EG342_18010, EG342_19205, EG342_23430.
* L-Glutamate 5-semialdehyde => L-Glutamate. L-Glutamate 5-semialdehyde + NAD+ + H2O <=> L-Glutamate + NADH + H+ (R00245, EC 1.2.1.88). Catalysed by 1-pyrroline-5-carboxylate dehydrogenase: pruA.
* (S)-1-Pyrroline-5-carboxylate => L-Glutamate. (S)-1-Pyrroline-5-carboxylate + NAD+ + 2 H2O <=> L-Glutamate + NADH + H+ (R00707, EC 1.2.1.88). Catalysed by 1-pyrroline-5-carboxylate dehydrogenase: pruA.
* L-1-Pyrroline-3-hydroxy-5-carboxylate => Hydroxyproline. Hydroxyproline + NAD+ <=> L-1-Pyrroline-3-hydroxy-5-carboxylate + NADH + H+ (R03291, EC 1.5.1.2). Catalysed by pyrroline-5-carboxylate reductase: EG342_01040.
* L-1-Pyrroline-3-hydroxy-5-carboxylate => Hydroxyproline. Hydroxyproline + NADP+ <=> L-1-Pyrroline-3-hydroxy-5-carboxylate + NADPH + H+ (R03293, EC 1.5.1.2). Catalysed by pyrroline-5-carboxylate reductase: EG342_01040.
* L-4-Hydroxyglutamate semialdehyde => L-erythro-4-Hydroxyglutamate. L-erythro-4-Hydroxyglutamate + NADH + H+ <=> L-4-Hydroxyglutamate semialdehyde + NAD+ + H2O (R05051, EC 1.2.1.88). Catalysed by 1-pyrroline-5-carboxylate dehydrogenase: pruA.
* L-erythro-4-Hydroxyglutamate => (4R)-4-Hydroxy-2-oxoglutarate. L-erythro-4-Hydroxyglutamate + 2-Oxoglutarate <=> (4R)-4-Hydroxy-2-oxoglutarate + L-Glutamate (R05052, EC 2.6.1.1). Catalysed by aspartate aminotransferase: EG342_01025, EG342_16315, EG342_18755.
* L-1-Pyrroline-3-hydroxy-5-carboxylate => L-erythro-4-Hydroxyglutamate. L-1-Pyrroline-3-hydroxy-5-carboxylate + NAD+ + 2 H2O <=> L-erythro-4-Hydroxyglutamate + NADH + H+ (R04444, EC 1.2.1.88). Catalysed by 1-pyrroline-5-carboxylate dehydrogenase: pruA.
* L-1-Pyrroline-3-hydroxy-5-carboxylate => L-erythro-4-Hydroxyglutamate. L-1-Pyrroline-3-hydroxy-5-carboxylate + NADP+ + 2 H2O <=> L-erythro-4-Hydroxyglutamate + NADPH + H+ (R04445, EC 1.2.1.88). Catalysed by 1-pyrroline-5-carboxylate dehydrogenase: pruA.
* Peptide => L-Proline. Peptide + H2O <=> L-Proline + Peptide (R00135, EC 3.4.11.5). Catalysed by proline iminopeptidase: EG342_24700.

Modules complete in this genome:
* Polyamine biosynthesis, arginine => agmatine => putrescine => spermidine (M00133)
* Proline degradation, proline => glutamate (M00970)
* Proline metabolism (M00972)
